Organism: Glycine max
Source: MapMan bin assignment (PLAZA 5.0)

Genes assigned to this bin (2):
- LOC100782245 (protein arginine N-methyltransferase 1.5)
- LOC100815240 (protein arginine N-methyltransferase 1.5)

MapMan bin: RNA processing > pre-mRNA splicing > spliceosome-associated non-snRNP MOS4-associated complex (MAC) > recruitment to spliceosome > arginine methyltransferase (PRMT5/CAU1)
Identifier: 16.2.5.3.1
Parent bin: RNA processing > pre-mRNA splicing > spliceosome-associated non-snRNP MOS4-associated complex (MAC) > recruitment to spliceosome
